Ubiquinone biosynthesis in Bordetella genomosp. 4

Class: Cofactor biosynthesis. Proteins placed by automatic annotation (unreviewed entries).

Member: chorismate lyase (EC 4.1.3.40). Genes: ubiC (CAL20_10600, A0A261U1U1)
  chorismate = 4-hydroxybenzoate + pyruvate [RHEA:16505]
Member: 4-hydroxybenzoate polyprenyltransferase (EC 2.5.1.39). Genes: ubiA (CAL20_25330, A0A261TKE3)
  all-trans-octaprenyl diphosphate + 4-hydroxybenzoate = 4-hydroxy-3-(all-trans-octaprenyl)benzoate + diphosphate [RHEA:27782]
Member: 2-methoxy-6-polyprenyl-1,4-benzoquinol methylase (EC 2.1.1.201); demethylmenaquinone methyltransferase (EC 2.1.1.163). Genes: ubiE (CAL20_03425, A0A261US43)
  a 2-methoxy-6-(all-trans-polyprenyl)benzene-1,4-diol + S-adenosyl-L-methionine = a 5-methoxy-2-methyl-3-(all-trans-polyprenyl)benzene-1,4-diol + S-adenosyl-L-homocysteine + H(+) [RHEA:28286]
  a 2-demethylmenaquinol + S-adenosyl-L-methionine = a menaquinol + S-adenosyl-L-homocysteine + H(+) [RHEA:42640]
Member: 4-hydroxy-3-polyprenylbenzoate decarboxylase (EC 4.1.1.98). Genes: ubiD (CAL20_18660, A0A261TUE6)
  a 4-hydroxy-3-(all-trans-polyprenyl)benzoate + H(+) = a 2-(all-trans-polyprenyl)phenol + CO2 [RHEA:41680]
Member: 3-demethylubiquinol 3-O-methyltransferase (EC 2.1.1.64); 2-polyprenyl-6-hydroxyphenol methylase (EC 2.1.1.222). Genes: ubiG (CAL20_08555, A0A261U7F5)
  a 3-demethylubiquinol + S-adenosyl-L-methionine = a ubiquinol + S-adenosyl-L-homocysteine + H(+) [RHEA:44380]
  a 3-(all-trans-polyprenyl)benzene-1,2-diol + S-adenosyl-L-methionine = a 2-methoxy-6-(all-trans-polyprenyl)phenol + S-adenosyl-L-homocysteine + H(+) [RHEA:31411]
Member: 3-demethoxyubiquinol 3-hydroxylase (EC 1.14.99.60). Genes: coq7 (CAL20_22165, A0A261TLL4)
  a 5-methoxy-2-methyl-3-(all-trans-polyprenyl)benzene-1,4-diol + AH2 + O2 = a 3-demethylubiquinol + A + H2O [RHEA:50908]
Other members. Genes: CAL20_24555 (A0A261TK82), ubiK (CAL20_13815, A0A261U5I1), CAL20_05090 (A0A261UCQ3), ubiJ (CAL20_03435, A0A261USV1), CAL20_03440 (A0A261UTP8)
